Cyanoamino acid metabolism - Limnospira fusiformis
KEGG pathway lfs00460
Organism: Limnospira fusiformis (Prokaryotes > Bacteria > Cyanobacteriota > Limnospira)
Projected from a reference pathway through KEGG orthologs, so not all of it need apply to this organism.
Class: Metabolism > Metabolism of other amino acids

Reactions
- Formamide => Ammonia. Formamide + H2O <=> Formate + Ammonia (R00524, EC 3.5.1.49). Catalysed by formamidase: HFV01_15990.
- L-Asparagine => L-Aspartate. L-Asparagine + H2O <=> L-Aspartate + Ammonia (R00485, EC 3.5.1.1). Catalysed by L-asparaginase: HFV01_18255; L-asparaginase / beta-aspartyl-peptidase: HFV01_00460.
- 3-Cyano-L-alanine => gamma-Glutamyl-beta-cyanoalanine. 3-Cyano-L-alanine + L-Glutamate <=> gamma-Glutamyl-beta-cyanoalanine + H2O (R03970, EC 2.3.2.2). Catalysed by gamma-glutamyltranspeptidase / glutathione hydrolase: ggt (HFV01_10305).
- 3-Aminopropiononitrile => gamma-Glutamyl-beta-aminopropiononitrile. 3-Aminopropiononitrile + L-Glutamate <=> gamma-Glutamyl-beta-aminopropiononitrile + H2O (R03971, EC 2.3.2.2). Catalysed by gamma-glutamyltranspeptidase / glutathione hydrolase: ggt.
- Dhurrin => (S)-4-Hydroxymandelonitrile. Dhurrin + H2O <=> (S)-4-Hydroxymandelonitrile + beta-D-Glucose (R10035, EC 3.2.1.21). Catalysed by beta-glucosidase: HFV01_28850.
- Glycine <=> L-Serine. 5,10-Methylenetetrahydrofolate + Glycine + H2O <=> Tetrahydrofolate + L-Serine (R00945, EC 2.1.2.1). Catalysed by glycine hydroxymethyltransferase: HFV01_06625, HFV01_13365.
- Prunasin => Mandelonitrile. Prunasin + H2O <=> Mandelonitrile + D-Glucose (R02558, EC 3.2.1.21). Catalysed by beta-glucosidase: HFV01_28850.
- Amygdalin => Prunasin. Prunasin + D-Glucose <=> Amygdalin + H2O (R02985, EC 3.2.1.21). Catalysed by beta-glucosidase: HFV01_28850.
- Lotaustralin => (2R)-2-Hydroxy-2-methylbutanenitrile. Lotaustralin + H2O <=> (2R)-2-Hydroxy-2-methylbutanenitrile + beta-D-Glucose (R10039, EC 3.2.1.21). Catalysed by beta-glucosidase: HFV01_28850.
- Linamarin => Acetone cyanohydrin. Linamarin + H2O <=> Acetone cyanohydrin + beta-D-Glucose (R10040, EC 3.2.1.21). Catalysed by beta-glucosidase: HFV01_28850.
